Galactose metabolism in Burkholderia glumae (strain BGR1)
Subsystem of Path2Models BMID000000141058, a genome-scale metabolic model of Burkholderia glumae (strain BGR1). It holds 15 reactions and 23 genes.
The model assigns no subsystems; reactions are grouped by the KEGG pathway of their KEGG reaction, so a group may be only a fragment of its pathway. Arrows are two-way because the pipeline did not curate directions.

1. alpha-D-Glucose 1-phosphate 1,6-phosphomutase (MNXR34277_i), EC 5.4.2.10, 5.4.2.2, 5.4.2.5, 5.4.2.6, 5.4.2.8
   alpha-D-glucose 6-phosphate(2-) <=> alpha-D-glucose 1-phosphate(2-)  (intracellular)
   Genes: bglu_1g07480 or MetaCyc_GJI5_767_MONOMER

2. UTP:alpha-D-glucose-1-phosphate uridylyltransferase (MNXR37123_i), EC 2.7.7.9
   H(+) + diphosphate(3-) + UDP-D-glucose(2-) <=> H(+) + UTP (3-) + alpha-D-glucose 1-phosphate(2-)  (intracellular)
   Genes: bglu_1g21910 or bglu_2g08580 or MetaCyc_GJI5_4357_MONOMER or MetaCyc_GJI5_2232_MONOMER

3. UDP-glucose:alpha-D-galactose-1-phosphate uridylyltransferase (MNXR56013_i), EC 2.7.7.12
   alpha-D-galactose 1-phosphate(2-) + UDP-D-glucose(2-) <=> alpha-D-glucose 1-phosphate(2-) + UDP-alpha-D-galactose  (intracellular)

4. UDP-glucose 4-epimerase (MNXR55998_i), EC 5.1.3.2
   UDP-D-glucose(2-) <=> UDP-alpha-D-galactose  (intracellular)
   Genes: bglu_1g07400 or bglu_1g07440 or MetaCyc_GJI5_5544_MONOMER or MetaCyc_GJI5_763_MONOMER

5. UDP-D-galactopyranose furanomutase (MNXR55999_i), EC 5.4.99.9
   UDP-alpha-D-galactose <=> UDP-alpha-D-galactofuranose  (intracellular)

6. ATP:alpha-D-glucose 6-phosphotransferase (MNXR14890_i), EC 2.7.1.1, 2.7.1.2
   H(+) + alpha-D-glucose 6-phosphate(2-) + ADP <=> ATP + alpha-D-glucose  (intracellular)
   Genes: bglu_1g08040 or bglu_2g11980

7. alpha-D-Glucose 6-phosphate phosphohydrolase (MNXR14892_i), EC 3.1.3.9
   H2O + alpha-D-glucose 6-phosphate(2-) <=> phosphate + alpha-D-glucose  (intracellular)
   Genes: bglu_1g08040 or bglu_2g11980

8. D-tagatose 1,6-bisphosphate D-glyceraldehyde-3-phosphate-lyase (glycerone-phosphate-forming) (MNXR5031_i), EC 4.1.2.40
   D-tagatose 1,6-bisphosphate <=> D-glyceraldehyde 3-phosphate + glycerone phosphate  (intracellular)
   Genes: bglu_1g29500

9. 2-dehydro-3-deoxy-D-galactonate-6-phosphate D-glyceraldehyde-3-phosphate-lyase (pyruvate-forming) (MNXR33277_i), EC 4.1.2.21
   pyruvate + D-glyceraldehyde 3-phosphate <=> 6-phosphonato-2-dehydro-3-deoxy-D-galactate(3-)  (intracellular)
   Genes: bglu_1g05180 or MetaCyc_GJI5_535_MONOMER

10. ATP:2-dehydro-3-deoxy-galactonokinase (MNXR33792_i), EC 2.7.1.58
   H(+) + ADP + 6-phosphonato-2-dehydro-3-deoxy-D-galactate(3-) <=> 2-dehydro-3-deoxy-D-galactonate + ATP  (intracellular)
   Genes: bglu_1g05170 or MetaCyc_GJI5_534_MONOMER

11. D-Galactonate hydro-lyase (MNXR2500_i), EC 4.2.1.6
   D-galactonate <=> 2-dehydro-3-deoxy-D-galactonate + H2O  (intracellular)
   Genes: bglu_1g30290 or MetaCyc_GJI5_3079_MONOMER

12. sucrose glucohydrolase (MNXR55928_i), EC 3.2.1.10, 3.2.1.20, 3.2.1.26, 3.2.1.48
   sucrose + H2O <=> beta-D-fructofuranose + D-glucopyranose  (intracellular)
   Genes: bglu_2g04260

13. ATP:D-tagatose-6-phosphate 1-phosphotransferase (MNXR4173_i), EC 2.7.1.11, 2.7.1.144, 2.7.1.145, 2.7.1.56
   H(+) + D-tagatose 1,6-bisphosphate + ADP <=> ATP + D-tagatofuranose 6-phosphate(2-)  (intracellular)
   Genes: MetaCyc_GJI5_2999_MONOMER

14. N-acetyl-D-galactosamine 6-phosphate amidohydrolase (MNXR59797_i), EC 3.5.1.25
   H2O + N-acetyl-D-galactosamine 6-phosphate <=> acetate + D-galactosamine 6-phosphate  (intracellular)
   Genes: MetaCyc_GJI5_3203_MONOMER

15. Galactan galactohydrolase (MNXR59222_i), EC 3.2.1.23
   H2O + galactan <=> galactan + D-galactopyranose  (intracellular)
   Genes: bglu_1g17680

Genes: bglu_1g07480, MetaCyc_GJI5_767_MONOMER, bglu_1g08040, bglu_2g11980, bglu_1g21910, bglu_2g08580, MetaCyc_GJI5_4357_MONOMER, MetaCyc_GJI5_2232_MONOMER, bglu_1g29500, bglu_1g05180, MetaCyc_GJI5_535_MONOMER, bglu_2g04260, bglu_1g07400, bglu_1g07440, MetaCyc_GJI5_5544_MONOMER, MetaCyc_GJI5_763_MONOMER, bglu_1g05170, MetaCyc_GJI5_534_MONOMER, bglu_1g30290, MetaCyc_GJI5_3079_MONOMER, bglu_1g17680, MetaCyc_GJI5_2999_MONOMER, MetaCyc_GJI5_3203_MONOMER